Cysteine and methionine metabolism - Methylomonas sp. LW13
KEGG pathway metl00270
Organism: Methylomonas sp. LW13 (Prokaryotes > Bacteria > other Gammaproteobacteria > Methylomonas)
Derived from the reference map by orthology, which does not show that the pathway is active here.
Class: Metabolism > Amino acid metabolism

## Cysteine biosynthesis, serine => cysteine (module M00021, complete in this genome)
(1) L-Serine <=> O-Acetyl-L-serine. L-Serine + Acetyl-CoA <=> O-Acetyl-L-serine + CoA (R00586, EC 2.3.1.30). Catalysed by serine O-acetyltransferase: U737_10760, cysE (U737_17095), cysE (U737_20455).
(2) O-Acetyl-L-serine + Hydrogen sulfide => L-Cysteine. O-Acetyl-L-serine + Hydrogen sulfide <=> L-Cysteine + Acetate (R00897, EC 2.5.1.47). Catalysed by cysteine synthase: cysK (U737_07000), cysK (U737_10765), cysK (U737_14245).

## Methionine salvage pathway (module M00034, partly present)
(1) L-Methionine => S-Adenosyl-L-methionine. Orthophosphate + Diphosphate + S-Adenosyl-L-methionine <=> ATP + L-Methionine + H2O (R00177, EC 2.5.1.6). Catalysed by S-adenosylmethionine synthetase: U737_21815.
(2) S-Adenosyl-L-methionine => S-Adenosylmethioninamine. S-Adenosyl-L-methionine + H+ <=> S-Adenosylmethioninamine + CO2 (R00178, EC 4.1.1.50). Catalysed by S-adenosylmethionine decarboxylase: speD (U737_01310).
(3) S-Adenosylmethioninamine => 5'-Methylthioadenosine. S-Adenosylmethioninamine + Putrescine <=> 5'-Methylthioadenosine + Spermidine (R01920, EC 2.5.1.16). Catalysed by spermidine synthase: U737_10430, U737_22835.
(4) 5'-Methylthioadenosine => 5-Methylthio-D-ribose. Reaction R01401. No gene is listed for this step.
(5) 5-Methylthio-D-ribose => S-Methyl-5-thio-D-ribose 1-phosphate. Reaction R04143. No gene is listed for this step.
- Alternative to steps 4-5: 5'-Methylthioadenosine => S-Methyl-5-thio-D-ribose 1-phosphate. 5'-Methylthioadenosine + Orthophosphate <=> Adenine + S-Methyl-5-thio-D-ribose 1-phosphate (R01402, EC 2.4.2.28). Catalysed by purine-nucleoside/S-methyl-5'-thioadenosine phosphorylase / adenosine deaminase: pgeF (U737_23060).
(6) S-Methyl-5-thio-D-ribose 1-phosphate <=> S-Methyl-5-thio-D-ribulose 1-phosphate (R04420, EC 5.3.1.23). Catalysed by methylthioribose-1-phosphate isomerase: mtnA (U737_15995).
(7) S-Methyl-5-thio-D-ribulose 1-phosphate => 2,3-Diketo-5-methylthiopentyl-1-phosphate. S-Methyl-5-thio-D-ribulose 1-phosphate <=> 2,3-Diketo-5-methylthiopentyl-1-phosphate + H2O (R07392, EC 4.2.1.109). Catalysed by methylthioribulose-1-phosphate dehydratase: U737_00855.
(8) 2,3-Diketo-5-methylthiopentyl-1-phosphate => 2-Hydroxy-3-keto-5-methylthiopentenyl-1-phosphate. Reaction R07393. No gene is listed for this step.
(9) 2-Hydroxy-3-keto-5-methylthiopentenyl-1-phosphate => 1,2-Dihydroxy-5-(methylthio)pent-1-en-3-one. Reaction R07394. No gene is listed for this step.
- Alternative to steps 8-9: 2,3-Diketo-5-methylthiopentyl-1-phosphate => 1,2-Dihydroxy-5-(methylthio)pent-1-en-3-one. 2,3-Diketo-5-methylthiopentyl-1-phosphate + H2O <=> 1,2-Dihydroxy-5-(methylthio)pent-1-en-3-one + Orthophosphate (R07395, EC 3.1.3.77). Catalysed by enolase-phosphatase E1: mtnC (U737_00845).
(10) 1,2-Dihydroxy-5-(methylthio)pent-1-en-3-one => 4-Methylthio-2-oxobutanoic acid. 1,2-Dihydroxy-5-(methylthio)pent-1-en-3-one + Oxygen <=> 4-Methylthio-2-oxobutanoic acid + Formate (R07364, EC 1.13.11.54). Catalysed by 1,2-dihydroxy-3-keto-5-methylthiopentene dioxygenase: U737_00850.
(11) 4-Methylthio-2-oxobutanoic acid => L-Methionine. Reaction R07396 or R12507. No gene is listed for this step.

## Methionine biosynthesis, aspartate => homoserine => methionine (module M00017, partly present)
(1) L-Aspartate => 4-Phospho-L-aspartate. ATP + L-Aspartate <=> ADP + 4-Phospho-L-aspartate (R00480, EC 2.7.2.4). Catalysed by aspartate kinase: U737_07640.
(2) 4-Phospho-L-aspartate => L-Aspartate 4-semialdehyde. L-Aspartate 4-semialdehyde + Orthophosphate + NADP+ <=> 4-Phospho-L-aspartate + NADPH + H+ (R02291, EC 1.2.1.11). Catalysed by aspartate-semialdehyde dehydrogenase: U737_19855.
(3) L-Aspartate 4-semialdehyde <=> L-Homoserine. L-Homoserine + NAD+ <=> L-Aspartate 4-semialdehyde + NADH + H+ (R01773, EC 1.1.1.3). Catalysed by homoserine dehydrogenase: U737_14620. Alternatively: L-Homoserine + NADP+ <=> L-Aspartate 4-semialdehyde + NADPH + H+ (R01775, EC 1.1.1.3). Catalysed by homoserine dehydrogenase: U737_14620.
(4) L-Homoserine <=> O-Succinyl-L-homoserine. Succinyl-CoA + L-Homoserine <=> CoA + O-Succinyl-L-homoserine (R01777, EC 2.3.1.46). Catalysed by homoserine O-succinyltransferase/O-acetyltransferase: U737_19285.
(5) O-Succinyl-L-homoserine => L-Cystathionine. Reaction R03260. No gene is listed for this step.
(6) From the product of step 3: L-Homoserine => O-Phospho-L-homoserine. Reaction R01771. No gene is listed for this step.
(7) O-Phospho-L-homoserine => L-Cystathionine. Reaction R13363. No gene is listed for this step.
(8) L-Cystathionine => L-Homocysteine. Reaction R01286. No gene is listed for this step.
(9) L-Homocysteine => L-Methionine. 5-Methyltetrahydrofolate + L-Homocysteine <=> Tetrahydrofolate + L-Methionine (R00946, EC 2.1.1.13). Catalysed by 5-methyltetrahydrofolate--homocysteine methyltransferase: U737_23130.

## Methionine degradation (module M00035, partly present)
(1) L-Methionine => S-Adenosyl-L-methionine. Reaction R00177 (U737_21815), as in step 1 of module M00034.
(2) S-Adenosyl-L-methionine => S-Adenosyl-L-homocysteine. S-Adenosyl-L-methionine + DNA cytosine <=> S-Adenosyl-L-homocysteine + 5-Methylcytosine in DNA (R04858, EC 2.1.1.37). Catalysed by DNA (cytosine-5)-methyltransferase 1: U737_03280.
(3) S-Adenosyl-L-homocysteine => L-Homocysteine. S-Adenosyl-L-homocysteine + H2O <=> Adenosine + L-Homocysteine (R00192, EC 3.13.2.1). Catalysed by adenosylhomocysteinase: U737_21810.
(4) L-Serine + L-Homocysteine => L-Cystathionine. Reaction R01290. No gene is listed for this step.

## Further reactions
- 5'-Methylthioadenosine => 5'-S-Methyl-5'-thioinosine. 5'-Methylthioadenosine + H2O <=> 5'-S-Methyl-5'-thioinosine + Ammonia (R09660, EC 3.5.4.31). Catalysed by 5-methylthioadenosine/S-adenosylhomocysteine deaminase: U737_15985.
- 5'-S-Methyl-5'-thioinosine => S-Methyl-5-thio-D-ribose 1-phosphate. 5'-S-Methyl-5'-thioinosine + Orthophosphate <=> Hypoxanthine + S-Methyl-5-thio-D-ribose 1-phosphate (R09668, EC 2.4.2.44). Catalysed by 5'-methylthioinosine phosphorylase: U737_09915.
- 1,2-Dihydroxy-5-(methylthio)pent-1-en-3-one => 3-(Methylthio)propanoate. 1,2-Dihydroxy-5-(methylthio)pent-1-en-3-one + Oxygen <=> 3-(Methylthio)propanoate + Formate + CO (R07363, EC 1.13.11.53). Catalysed by 1,2-dihydroxy-3-keto-5-methylthiopentene dioxygenase: U737_00850.
- S-Inosyl-L-homocysteine => S-Adenosyl-L-homocysteine. S-Adenosyl-L-homocysteine + H2O <=> S-Inosyl-L-homocysteine + Ammonia (R00193, EC 3.5.4.28). Catalysed by 5-methylthioadenosine/S-adenosylhomocysteine deaminase: U737_15985.
- L-Homoserine => O-Acetyl-L-homoserine. Acetyl-CoA + L-Homoserine <=> CoA + O-Acetyl-L-homoserine (R01776, EC 2.3.1.31). Catalysed by homoserine O-succinyltransferase/O-acetyltransferase: U737_19285.
- 2-Oxobutanoate <=> (S)-2-Aminobutanoate. (S)-2-Aminobutanoate + 2-Oxoglutarate <=> 2-Oxobutanoate + L-Glutamate (R10991, EC 2.6.1.42). Catalysed by branched-chain amino acid aminotransferase: U737_20170.
- (S)-2-Aminobutanoate => gamma-L-Glutamyl-L-2-aminobutyrate. ATP + L-Glutamate + (S)-2-Aminobutanoate <=> ADP + Orthophosphate + gamma-L-Glutamyl-L-2-aminobutyrate (R10993, EC 6.3.2.2). Catalysed by glutamate---cysteine ligase: U737_05160.
- O-Succinyl-L-homoserine => L-Homocysteine. O-Succinyl-L-homoserine + Hydrogen sulfide <=> L-Homocysteine + Succinate (R01288, EC 2.5.1.-). Catalysed by O-succinylhomoserine sulfhydrylase: U737_12385.
- 3-Sulfino-L-alanine => 3-Sulfinylpyruvate. 3-Sulfino-L-alanine + 2-Oxoglutarate <=> 3-Sulfinylpyruvate + L-Glutamate (R02619, EC 2.6.1.1). Catalysed by aspartate aminotransferase: U737_11770.
- Mercaptopyruvate => Pyruvate. Mercaptopyruvate + Thioredoxin <=> Hydrogen sulfide + Pyruvate + Thioredoxin disulfide (R03105, EC 2.8.1.2). Catalysed by thiosulfate/3-mercaptopyruvate sulfurtransferase: U737_07925.
- L-Cysteine <=> Mercaptopyruvate. L-Cysteine + 2-Oxoglutarate <=> Mercaptopyruvate + Glutamate (R00896, EC 2.6.1.1). Catalysed by aspartate aminotransferase: U737_11770.
- L-Cysteate <=> 3-Sulfopyruvate. L-Cysteate + 2-Oxoglutarate <=> 3-Sulfopyruvate + L-Glutamate (R02433, EC 2.6.1.1). Catalysed by aspartate aminotransferase: U737_11770.
- L-Serine => Dehydroalanine. L-Serine <=> Dehydroalanine + H2O (R00590, EC 4.3.1.17). Catalysed by L-serine dehydratase: U737_16620.
- O-Phospho-L-serine <=> 3-Phosphonooxypyruvate. O-Phospho-L-serine + 2-Oxoglutarate <=> 3-Phosphonooxypyruvate + L-Glutamate (R04173, EC 2.6.1.52). Catalysed by phosphoserine aminotransferase: serC (U737_14540).
- 3-Phosphonooxypyruvate <=> 3-Phospho-D-glycerate. 3-Phospho-D-glycerate + NAD+ <=> 3-Phosphonooxypyruvate + NADH + H+ (R01513, EC 1.1.1.95). Catalysed by D-3-phosphoglycerate dehydrogenase / 2-oxoglutarate reductase: U737_19710.
- O-Phospho-L-serine => L-Cysteine. O-Phospho-L-serine + Hydrogen sulfide <=> L-Cysteine + Orthophosphate (R07274, EC 2.5.1.47). Catalysed by cysteine synthase: cysK.
- O-Acetyl-L-serine => S-Sulfo-L-cysteine. O-Acetyl-L-serine + Thiosulfate <=> S-Sulfo-L-cysteine + Acetate (R03132, EC 2.5.1.144). Catalysed by S-sulfo-L-cysteine synthase (O-acetyl-L-serine-dependent): cysM (U737_11520).
- (2R)-3-Sulfolactate <=> 3-Sulfopyruvate. (2R)-3-Sulfolactate + NAD+ <=> 3-Sulfopyruvate + NADH + H+ (R07136, EC 1.1.1.37). Catalysed by malate dehydrogenase: U737_08945.

## Modules complete in this genome
- Cysteine biosynthesis, serine => cysteine (M00021)
